One subsystem of EMBL GEMs Corynebacterium uterequi DSM 45634, a genome-scale metabolic model of Corynebacterium uterequi DSM 45634: 46 reactions and 7 genes.
The model file names no subsystems; reactions are grouped by the subsystem or pathway that their identifiers have in BiGG, VMH, KEGG or MetaCyc, so a group may be only a fragment of its pathway.

- 2-Acyl-sn-glycero-3-phosphoethanolamine (n-C12:0) + ATP + Dodecanoate (n-C12:0) -> AMP + Phosphatidylethanolamine (didodecanoyl, n-C12:0) + Diphosphate in the cytosol. 2-acyl-glycerophospho-ethanolamine acyltransferase (n-C12:0), no gene assigned.
- 2-Acyl-sn-glycero-3-phosphoethanolamine (n-C14:0) + ATP + Tetradecanoate (n-C14:0) -> AMP + Phosphatidylethanolamine (ditetradecanoyl, n-C14:0) + Diphosphate in the cytosol. 2-acyl-glycerophospho-ethanolamine acyltransferase (n-C14:0), no gene assigned.
- 2-Acyl-sn-glycero-3-phosphoethanolamine (n-C14:1) + ATP + Tetradecenoate (n-C14:1) -> AMP + Phosphatidylethanolamine (ditetradec-7-enoyl, n-C14:1) + Diphosphate in the cytosol. 2-acyl-glycerophospho-ethanolamine acyltransferase (n-C14:1), no gene assigned.
- 2-Acyl-sn-glycero-3-phosphoethanolamine (n-C16:1) + ATP + Hexadecenoate (n-C16:1) -> AMP + Phosphatidylethanolamine (dihexadec-9enoyl, n-C16:1) + Diphosphate in the cytosol. 2-acyl-glycerophospho-ethanolamine acyltransferase (n-C16:1), no gene assigned.
- 2-Acyl-sn-glycero-3-phosphoethanolamine (n-C18:0) + ATP + Octadecanoate (n-C18:0) -> AMP + Phosphatidylethanolamine (dioctadecanoyl, n-C18:0) + Diphosphate in the cytosol. 2-acyl-glycerophospho-ethanolamine acyltransferase (n-C18:0) (EC 2.3.1.40), no gene assigned.
- 2-Acyl-sn-glycero-3-phosphoethanolamine (n-C18:1) + ATP + Octadecenoate (n-C18:1) -> AMP + Phosphatidylethanolamine (dioctadec-11-enoyl, n-C18:1) + Diphosphate in the cytosol. 2-acyl-glycerophospho-ethanolamine acyltransferase (n-C18:1), no gene assigned.
- 2-Acyl-sn-glycero-3-phosphoglycerol (n-C12:0) + ATP + Dodecanoate (n-C12:0) -> AMP + Phosphatidylglycerol (didodecanoyl, n-C12:0) + Diphosphate in the cytosol. 2-acyl-glycerophospho-glycerol acyltransferase (n-C12:0), no gene assigned.
- 2-Acyl-sn-glycero-3-phosphoglycerol (n-C14:0) + ATP + Tetradecanoate (n-C14:0) -> AMP + Phosphatidylglycerol (ditetradecanoyl, n-C14:0) + Diphosphate in the cytosol. 2-acyl-glycerophospho-glycerol acyltransferase (n-C14:0), no gene assigned.
- 2-Acyl-sn-glycero-3-phosphoglycerol (n-C14:1) + ATP + Tetradecenoate (n-C14:1) -> AMP + Phosphatidylglycerol (ditetradec-7-enoyl, n-C14:1) + Diphosphate in the cytosol. 2-acyl-glycerophospho-glycerol acyltransferase (n-C14:1), no gene assigned.
- 2-Acyl-sn-glycero-3-phosphoglycerol (n-C16:1) + ATP + Hexadecenoate (n-C16:1) -> AMP + Phosphatidylglycerol (dihexadec-9-enoyl, n-C16:1) + Diphosphate in the cytosol. 2-acyl-glycerophospho-glycerol acyltransferase (n-C16:1), no gene assigned.
- 2-Acyl-sn-glycero-3-phosphoglycerol (n-C18:0) + ATP + Octadecanoate (n-C18:0) -> AMP + Phosphatidylglycerol (dioctadecanoyl, n-C18:0) + Diphosphate in the cytosol. 2-acyl-glycerophospho-glycerol acyltransferase (n-C18:0), no gene assigned.
- 2-Acyl-sn-glycero-3-phosphoglycerol (n-C18:1) + ATP + Octadecenoate (n-C18:1) -> AMP + Phosphatidylglycerol (dioctadec-11-enoyl, n-C18:1) + Diphosphate in the cytosol. 2-acyl-glycerophospho-glycerol acyltransferase (n-C18:1), no gene assigned.
- Acetol + H+ + NADH -> (R)-Propane-1,2-diol + NAD+ in the cytosol. Aldose reductase (acetol), no gene assigned.
- 1,2-Diacyl-sn-glycerol (dihexadecanoyl, n-C16:0) + ATP -> ADP + H+ + 1,2-dihexadecanoyl-sn-glycerol 3-phosphate in the cytosol. Diacylglycerol kinase (n-C16:0) (EC 2.7.1.107), no gene assigned.
- CTP + H+ + 1,2-dihexadecanoyl-sn-glycerol 3-phosphate -> CDP-1,2-dihexadecanoylglycerol + Diphosphate in the cytosol. CDP-diacylglycerol synthetase (n-C16:0) (EC 2.7.7.41), encoded by WP_082121300.1.
- CDP-1,2-dihexadecanoylglycerol + Myo-Inositol -> CMP + H+ + Phosphatidyl 1D myo inositol in the cytosol. CDPPT160, encoded by WP_047259695.1.
- CDP-1,2-dihexadecanoylglycerol + Glycerol 3-phosphate -> CMP + H+ + Phosphatidylglycerophosphate (dihexadecanoyl, n-C16:0) in the cytosol. Phosphatidylglycerol synthase (n-C16:0) (EC 2.7.8.5), encoded by WP_047259747.1.
- H2O + Phosphatidylglycerophosphate (dihexadecanoyl, n-C16:0) -> Phosphatidylglycerol (dihexadecanoyl, n-C16:0) + Phosphate in the cytosol. Phosphatidylglycerol phosphate phosphatase (n-C16:0) (EC 3.1.3.27), no gene assigned.
- 2-Acyl-sn-glycero-3-phosphoglycerol (n-C16:0) + H2O -> Glycerophosphoglycerol + H+ + Hexadecanoate (n-C16:0) in the cytosol. Lysophospholipase L2 (2-acylglycerophosphoglycerol, n-C16:0), no gene assigned.
- Glycerophosphoglycerol + H2O -> Glycerol + Glycerol 3-phosphate + H+ in the cytosol. Glycerophosphodiester phosphodiesterase (Glycerophosphoglycerol) (EC 3.1.4.46), encoded by WP_052844115.1.
- Glycerol 3-phosphate + Palmitoyl-ACP (n-C16:0ACP) -> 1-hexadecanoyl-sn-glycerol 3-phosphate + Acyl carrier protein in the cytosol. Glycerol-3-phosphate acyltransferase (C16:0) (EC 2.3.1.15), no gene assigned.
- 1-hexadecanoyl-sn-glycerol 3-phosphate + Palmitoyl-ACP (n-C16:0ACP) -> Acyl carrier protein + 1,2-dihexadecanoyl-sn-glycerol 3-phosphate in the cytosol. 1-hexadecanoyl-sn-glycerol 3-phosphate O-acyltransferase (n-C16:0) (EC 2.3.1.51), encoded by WP_047259895.1.
- Glycerol 3-phosphate + NAD+ <-> Dihydroxyacetone phosphate + H+ + NADH in the cytosol. Glycerol-3-phosphate dehydrogenase (NAD) (EC 1.1.1.94), encoded by WP_047259460.1.
- 2-Acyl-sn-glycero-3-phosphoethanolamine (n-C16:0) + ATP + Hexadecanoate (n-C16:0) -> AMP + Phosphatidylethanolamine (dihexadecanoyl, n-C16:0) + Diphosphate in the cytosol. 2-acyl-glycerophospho-ethanolamine acyltransferase (n-C16:0) (EC 2.3.1.40), no gene assigned.
- H2O + Phosphatidylglycerophosphate (dihexadecanoyl, n-C16:0) -> Phosphatidylglycerol (dihexadecanoyl, n-C16:0) + Phosphate in the periplasm. Phosphatidylglycerol phosphate phosphatase (periplasm, n-C16:0) (EC 3.1.3.27), no gene assigned.
- 2 Phosphatidylglycerol (dihexadecanoyl, n-C16:0) <-> Cardiolipin (tetrahexadecanoyl, n-C16:0) + Glycerol in the periplasm. Cardiolipin synthase (periplasmic, n-C16:0), encoded by WP_047260224.1.
- Cardiolipin (tetrahexadecanoyl, n-C16:0) + H2O -> H+ + 1,2-dihexadecanoyl-sn-glycerol 3-phosphate + Phosphatidylglycerol (dihexadecanoyl, n-C16:0) in the periplasm. Cardiolipin hydrolase (periplasm, n-C16:0), no gene assigned.
- H2O + 1,2-dihexadecanoyl-sn-glycerol 3-phosphate -> 1,2-Diacyl-sn-glycerol (dihexadecanoyl, n-C16:0) + Phosphate in the periplasm. Phosphatidate phosphatase (periplasmic, n-C16:0) (EC 3.1.3.4), no gene assigned.
- H2O + Phosphatidylglycerol (dihexadecanoyl, n-C16:0) -> 2-Acyl-sn-glycero-3-phosphoglycerol (n-C16:0) + H+ + Hexadecanoate (n-C16:0) in the periplasm. Phospholipase A1 (phosphatidylglycerol, n-C16:0) (periplasm), no gene assigned.
- H2O + Phosphatidylethanolamine (didodecanoyl, n-C12:0) -> 2-Acyl-sn-glycero-3-phosphoethanolamine (n-C12:0) + Dodecanoate (n-C12:0) + H+ in the periplasm. Phospholipase A1 (phosphatidylethanolamine, n-C12:0) (periplasm), no gene assigned.
- H2O + Phosphatidylethanolamine (ditetradecanoyl, n-C14:0) -> 2-Acyl-sn-glycero-3-phosphoethanolamine (n-C14:0) + H+ + Tetradecanoate (n-C14:0) in the periplasm. Phospholipase A1 (phosphatidylethanolamine, n-C14:0) (periplasm), no gene assigned.
- H2O + Phosphatidylethanolamine (ditetradec-7-enoyl, n-C14:1) -> 2-Acyl-sn-glycero-3-phosphoethanolamine (n-C14:1) + H+ + Tetradecenoate (n-C14:1) in the periplasm. Phospholipase A1 (phosphatidylethanolamine, n-C14:1) (periplasm), no gene assigned.
- H2O + Phosphatidylethanolamine (dihexadecanoyl, n-C16:0) -> 2-Acyl-sn-glycero-3-phosphoethanolamine (n-C16:0) + H+ + Hexadecanoate (n-C16:0) in the periplasm. Phospholipase A1 (phosphatidylethanolamine, n-C16:0) (periplasm) (EC 3.1.1.32), no gene assigned.
- H2O + Phosphatidylethanolamine (dihexadec-9enoyl, n-C16:1) -> 2-Acyl-sn-glycero-3-phosphoethanolamine (n-C16:1) + H+ + Hexadecenoate (n-C16:1) in the periplasm. Phospholipase A1 (phosphatidylethanolamine, n-C16:1) (periplasm), no gene assigned.
- H2O + Phosphatidylethanolamine (dioctadecanoyl, n-C18:0) -> 2-Acyl-sn-glycero-3-phosphoethanolamine (n-C18:0) + H+ + Octadecanoate (n-C18:0) in the periplasm. Phospholipase A1 (phosphatidylethanolamine, n-C18:0) (periplasm) (EC 3.1.1.32), no gene assigned.
- H2O + Phosphatidylethanolamine (dioctadec-11-enoyl, n-C18:1) -> 2-Acyl-sn-glycero-3-phosphoethanolamine (n-C18:1) + H+ + Octadecenoate (n-C18:1) in the periplasm. Phospholipase A1 (phosphatidylethanolamine, n-C18:1) (periplasm), no gene assigned.
- H2O + Phosphatidylglycerol (didodecanoyl, n-C12:0) -> 2-Acyl-sn-glycero-3-phosphoglycerol (n-C12:0) + Dodecanoate (n-C12:0) + H+ in the periplasm. Phospholipase A1 (phosphatidylglycerol, n-C12:0) (periplasm), no gene assigned.
- H2O + Phosphatidylglycerol (ditetradecanoyl, n-C14:0) -> 2-Acyl-sn-glycero-3-phosphoglycerol (n-C14:0) + H+ + Tetradecanoate (n-C14:0) in the periplasm. Phospholipase A1 (phosphatidylglycerol, n-C14:0) (periplasm), no gene assigned.
- H2O + Phosphatidylglycerol (ditetradec-7-enoyl, n-C14:1) -> 2-Acyl-sn-glycero-3-phosphoglycerol (n-C14:1) + H+ + Tetradecenoate (n-C14:1) in the periplasm. Phospholipase A1 (phosphatidylglycerol, n-C14:1) (periplasm), no gene assigned.
- H2O + Phosphatidylglycerol (dihexadec-9-enoyl, n-C16:1) -> 2-Acyl-sn-glycero-3-phosphoglycerol (n-C16:1) + H+ + Hexadecenoate (n-C16:1) in the periplasm. Phospholipase A1 (phosphatidylglycerol, n-C16:1) (periplasm), no gene assigned.
- H2O + Phosphatidylglycerol (dioctadecanoyl, n-C18:0) -> 2-Acyl-sn-glycero-3-phosphoglycerol (n-C18:0) + H+ + Octadecanoate (n-C18:0) in the periplasm. Phospholipase A1 (phosphatidylglycerol, n-C18:0) (periplasm), no gene assigned.
- H2O + Phosphatidylglycerol (dioctadec-11-enoyl, n-C18:1) -> 2-Acyl-sn-glycero-3-phosphoglycerol (n-C18:1) + H+ + Octadecenoate (n-C18:1) in the periplasm. Phospholipase A1 (phosphatidylglycerol, n-C18:1) (periplasm), no gene assigned.
- H2O + Cdp diacylglycerol (C16:0, C19:0) -> CMP + 2 H+ + 1,2-sn-glycerol 3-phosphate in the cytosol. CDP-Diacylglycerol pyrophostatase (C16:0, C19:0), no gene assigned.
- CTP + H+ + 1,2-sn-glycerol 3-phosphate -> Diphosphate + Cdp diacylglycerol (C16:0, C19:0) in the cytosol. CDP-diacylglycerol synthetase (C16:0, C19:0), encoded by WP_082121300.1.
- H2O + Cdp diacylglycerol (C19:0, C19:0) -> CMP + 2 H+ + 1,2-sn-glycerol 3-phosphate in the cytosol. CDAPPA190, no gene assigned.
- CTP + H+ + 1,2-sn-glycerol 3-phosphate -> Diphosphate + Cdp diacylglycerol (C19:0, C19:0) in the cytosol. DASYN190190, encoded by WP_082121300.1.

Genes: WP_047259895.1, WP_047259695.1, WP_047260224.1, WP_082121300.1, WP_047259460.1, WP_052844115.1, WP_047259747.1

Subsystem: Glycerophospholipid metabolism